Arabinogalactan biosynthesis - Mycobacterium - Winkia neuii subsp. anitrata
KEGG pathway wne00572
Organism: Winkia neuii subsp. anitrata (Prokaryotes > Bacteria > Actinomycetota > Winkia)
Derived from the reference map by orthology, which does not show that the pathway is active here.
Only part of this genome's gene assignments is listed here.
Class: Metabolism > Glycan biosynthesis and metabolism

## Reactions
Decaprenol phosphate + UDP-N-acetyl-D-glucosamine => GlcNAc-pyrophosphoryldecaprenol. UDP-N-acetyl-D-glucosamine + Decaprenol phosphate <=> UMP + GlcNAc-pyrophosphoryldecaprenol (R12075, EC 2.7.8.35). Catalysed by UDP-GlcNAc:undecaprenyl-phosphate/decaprenyl-phosphate GlcNAc-1-phosphate transferase: PIG85_04160.
